Tyrosine Biosynthesis (PW327534)

Organism: Eikenella corrodens ATCC 23834
Category: Metabolic
Propagated by homology from PW000806

Description:
Tyrosine is one of the amino acid used in protein synthesis. The tyrosine biosynthesis pathways is connected with the chorismate biosynthesis pathway. Chorismate biosynthesis produce the chorismate, which can further be converted to prephenate by T-protein. Combined with cofactor, NAD, prephenate has been further converted to 4-Hydroxyphenylpyruvic acid by T-protein with generated NADH and carbon dioxide. Tyrosine aminotransferase catalyzes 4-Hydroxyphenylpyruvic acid to tyrosine, and also converts glutamic acid to oxoglutaric acid. Tyrosine will be further catalyzed into various molecules such as 2-iminoacetate, p-Cresol, 5'Deoxyadenosine and L-Methionine; or it will be exported from cell via the lysine exporter.

Proteins:
chorismate mutase

Genes in the diagram:
EIKCOROL_00978

Compounds and other labels in the diagram:
2-iminoacetate; 4-Hydroxyphenylpyruvic acid; 5'-Deoxyadenosine; Carbon dioxide; Chorismate; Hydrogen Ion; L-Glutamic acid; L-Methionine; L-Tyrosine; NAD; NADH; NADP; NADPH; O-Phosphotyrosine; Oxoglutaric acid; p-Cresol; Phosphate; Prephenate; S-Adenosylmethionine; Water

Reactions among these elements:
1. Chorismate => Prephenate; enzyme: chorismate mutase